MapMan bin: Chromatin organisation > histone chaperone activities > CAF1 histone chaperone complex > component CAF1b/FAS2
Species: Arabidopsis thaliana
Database: MapMan bin assignment (MapMan store resource 532)
Identifier: 12.2.1.2
Parent bin: Chromatin organisation > histone chaperone activities > CAF1 histone chaperone complex

Genes assigned to this bin (1):
- FAS2 (Transducin/WD40 repeat-like superfamily protein)
